Organism: Peptoniphilus faecalis. Proteins placed by automatic annotation (unreviewed entries).

Sub-pathway: L-valine from pyruvate
Step 1 of 4: acetolactate synthase (EC 2.2.1.6). Genes: ilvN (HKO22_03890, A0A848R6I4), ilvB (HKO22_03885, A0A848RI27)
  2 pyruvate + H(+) = (2S)-2-acetolactate + CO2 [RHEA:25249]
Step 2 of 4: ketol-acid reductoisomerase (NADP(+)) (EC 1.1.1.86); ketol-acid reductoisomerase [NAD(P)(+)] (EC 1.1.1.383). Genes: ilvC (HKO22_03895, A0A848RAN3)
  (2R)-2,3-dihydroxy-3-methylbutanoate + NADP(+) = (2S)-2-acetolactate + NADPH + H(+) [RHEA:22068]
  (2R,3R)-2,3-dihydroxy-3-methylpentanoate + NADP(+) = (S)-2-ethyl-2-hydroxy-3-oxobutanoate + NADPH + H(+) [RHEA:13493]
Step 3 of 4: dihydroxy-acid dehydratase (EC 4.2.1.9). Genes: ilvD (HKO22_03900, A0A848RHI4)
  (2R,3R)-2,3-dihydroxy-3-methylpentanoate = (S)-3-methyl-2-oxopentanoate + H2O [RHEA:27694]
  (2R)-2,3-dihydroxy-3-methylbutanoate = 3-methyl-2-oxobutanoate + H2O [RHEA:24809]

Not placed at a step:
Other members. Genes: ilvE (HKO22_02215, A0ACD6AZJ4)

Pathway: L-valine biosynthesis (amino-acid biosynthesis) in Peptoniphilus faecalis.
